One subsystem of AGORA2 Bifidobacterium bifidum ERR1022335, a genome-scale metabolic model of Bifidobacterium bifidum ERR1022335, version 2.01: 7 reactions and 11 genes.

1. Alanine Racemase, EC 5.1.1.1
   L-alanine ⇌ D-alanine  (cytosol)
   Genes: ERR1022335.contigs.RAST.CDS.960

2. D-alanine--D-alanine ligase (EC 6.3.2.4)
   2 D-alanine + ATP → ADP + D-Alanyl-D-alanine + proton + hydrogenphosphate  (cytosol)

3. Argininosuccinate Synthase, EC 6.3.4.5
   L-aspartate + ATP + L-citrulline → AMP + N(omega)-(L-Arginino)succinate + proton + Diphosphate  (cytosol)
   Genes: ERR1022335.contigs.RAST.CDS.287

4. Argininosuccinate Lyase, EC 4.3.2.1
   N(omega)-(L-Arginino)succinate ⇌ L-arginine + Fumarate  (cytosol)
   Genes: ERR1022335.contigs.RAST.CDS.688

5. Asparagine Synthase (Glutamine-Hydrolysing), EC 6.3.5.4
   L-aspartate + ATP + L-glutamine + Water → AMP + L-asparagine + L-glutamate + proton + Diphosphate  (cytosol)

6. Aspartate Transaminase, EC 2.6.1.1
   2-Oxoglutarate + L-aspartate ⇌ L-glutamate + Oxaloacetate  (cytosol)
   Genes: ERR1022335.contigs.RAST.CDS.1736 or ERR1022335.contigs.RAST.CDS.1190 or ERR1022335.contigs.RAST.CDS.1806 or ERR1022335.contigs.RAST.CDS.1771 or ERR1022335.contigs.RAST.CDS.620 or ERR1022335.contigs.RAST.CDS.1623 or ERR1022335.contigs.RAST.CDS.332

7. L-aspartase, EC 4.3.1.1
   L-aspartate → Fumarate + Ammonium  (cytosol)
   Genes: ERR1022335.contigs.RAST.CDS.1043

Genes: ERR1022335.contigs.RAST.CDS.960, ERR1022335.contigs.RAST.CDS.688, ERR1022335.contigs.RAST.CDS.287, ERR1022335.contigs.RAST.CDS.1043, ERR1022335.contigs.RAST.CDS.1736, ERR1022335.contigs.RAST.CDS.1190, ERR1022335.contigs.RAST.CDS.1806, ERR1022335.contigs.RAST.CDS.1771, ERR1022335.contigs.RAST.CDS.620, ERR1022335.contigs.RAST.CDS.1623, ERR1022335.contigs.RAST.CDS.332

Subsystem: Alanine and aspartate metabolism